Calvin cycle in Salix brachista

Class: Carbohydrate biosynthesis. Proteins placed by automatic annotation (unreviewed entries).

Member: phosphoribulokinase (EC 2.7.1.19). Genes: DKX38_004333 (A0A5N5NAH6), DKX38_001005 (A0A5N5P515)
  D-ribulose 5-phosphate + ATP = D-ribulose 1,5-bisphosphate + ADP + H(+) [RHEA:19365]
